p53 signaling pathway - Sarcophilus harrisii (Tasmanian devil)
KEGG pathway shr04115
Organism: Sarcophilus harrisii (Tasmanian devil) (Eukaryotes > Animals > Mammals > other Metatheria)
The steps and any description are KEGG's general ones. This genome's genes are matched to them by orthology.
Class: Cellular Processes > Cell growth and death

p53 activation is induced by a number of stress signals, including DNA damage, oxidative stress and activated oncogenes. The p53 protein is employed as a transcriptional activator of p53-regulated genes. This results in three major outputs; cell cycle arrest, cellular senescence or apoptosis. Other p53-regulated gene functions communicate with adjacent cells, repair the damaged DNA or set up positive and negative feedback loops that enhance or attenuate the functions of the p53 protein and integrate these stress responses with other signal transduction pathways.

## Interactions and regulation (reference wiring, genes placed by orthology)
  Key: -> activation, -| inhibition, => induced expression, =| repressed expression, --- binding, -+- dissociation, ..> indirect effect, -/- lost interaction, ... state change.
  ATM -> CHEK2; TP53 (phosphorylation)
  CHEK2 -> TP53 (phosphorylation)
  TP53 -> MDM2/100920321 [MDM2]
  TP53 => CDKN1A; SFN; RPRM; GADD45B/GADD45G/GADD45A; GTSE1; FAS; PIDD1; 105749071 [TNFRSF10A_B]; TP53I3/EI24; SHISA5; PERP; ZMAT3; SIAH1; IGFBP3; SERPINE1; ADGRB1; CD82; THBS1; SERPINB5; DDB2; RRM2B/RRM2; SESN1/SESN3/SESN2; PTEN; TSC2; STEAP3; MDM2/100920321 [MDM2]; COP1; RCHY1; CCNG1/CCNG2; PPM1D; TP73; SIVA1; AIFM2; ZNF385A
  SFN -| the complex of CDK1 + CCNB1/CCNB2
  CDKN1A -| the complex of CDK4/CDK6 + CCND1/CCND2/CCND3; the complex of CDK2 + CCNE1/CCNE2
  GADD45B/GADD45G/GADD45A -| the complex of CDK1 + CCNB1/CCNB2
  105749071 [TNFRSF10A_B] ..> CASP8
  CASP8 -> CASP3/100922757 [CASP3]
  SIVA1 -| BCL2L1; BCL2
  SIAH1 ..> 100919671 [CYC]/111721251 [CYC]
  100919671 [CYC]/111721251 [CYC] -> CASP9
  CASP9 -> CASP3/100922757 [CASP3]
  IGFBP3 -| IGF1
  ATR -> CHEK1; TP53 (phosphorylation)
  CHEK1 -> TP53 (phosphorylation)
  BBC3 => TP53
  BID ..> 100919671 [CYC]/111721251 [CYC]
  APAF1 -> CASP9
  MDM4 -> MDM2/100920321 [MDM2]
  MDM4 -| TP53
  PPP1R13L -| TP53

## Genes
  ADGRB1 (100914356): adhesion G protein-coupled receptor B1 isoform X1 [K04596]
  RRM2B (100914438): ribonucleoside-diphosphate reductase subunit M2 B isoform X1 [K10808; EC 1.17.4.1]
  CCNG1 (100914510): cyclin-G1 [K10145]
  SESN2 (100914636): sestrin-2 isoform X1 [K20394]
  TP53I3 (100915213): quinone oxidoreductase PIG3 [K10133; EC 1.6.5.5]
  CCND2 (100915359): G1/S-specific cyclin-D2 [K10151]
  SERPINB5 (100915477): serpin B5 [K10139]
  BCL2L1 (100915548): bcl-2-like protein 1 isoform X1 [K04570]
  DDB2 (100916232): DNA damage-binding protein 2 [K10140]
  AIFM2 (100916406): apoptosis-inducing factor 2 [K22745]
  RCHY1 (100916490): RING finger and CHY zinc finger domain-containing protein 1 [K10144; EC 2.3.2.27]
  CCND1 (100917462): G1/S-specific cyclin-D1 [K04503]
  GTSE1 (100917873): LOW QUALITY PROTEIN: G2 and S phase-expressed protein 1 [K10129]
  SIVA1 (100918247): apoptosis regulatory protein Siva [K22744]
  SESN1 (100918388): sestrin-1 isoform X1 [K10141]
  TSC2 (100918445): tuberin isoform X1 [K07207]
  TP73 (100918460): tumor protein p73 [K10148]
  IGF1 (100918816): insulin-like growth factor I isoform X1 [K05459]
  100919671: cytochrome c 2 [K08738]
  MDM2 (100919874): E3 ubiquitin-protein ligase Mdm2 isoform X1 [K06643; EC 2.3.2.27]
  100920321: E3 ubiquitin-protein ligase Mdm2-like isoform X1 [K06643; EC 2.3.2.27]
  GADD45B (100920439): growth arrest and DNA damage-inducible protein GADD45 beta [K04402]
  CCNE1 (100920942): G1/S-specific cyclin-E1 [K06626]
  SESN3 (100920975): sestrin-3 isoform X1 [K10141]
  CCND3 (100921166): G1/S-specific cyclin-D3 isoform X1 [K10152]
  IGFBP3 (100921412): insulin-like growth factor-binding protein 3 [K10138]
  TP53 (100922473): cellular tumor antigen p53 isoform X1 [K04451]
  CASP3 (100922500): caspase-3 [K02187; EC 3.4.22.56]
  GORAB (100922647): RAB6-interacting golgin isoform X2 [K19748]
  100922757: caspase-3-like [K02187; EC 3.4.22.56]
  SHISA5 (100922884): protein shisa-5 isoform X4 [K10135]
  SERPINE1 (100922915): plasminogen activator inhibitor 1 [K03982]
  ZNF385A (100922926): zinc finger protein 385A isoform X1 [K26543]
  CD82 (100922941): CD82 antigen [K06509]
  SIAH1 (100922952): LOW QUALITY PROTEIN: E3 ubiquitin-protein ligase SIAH1 [K04506; EC 2.3.2.27]
  EI24 (100923153): etoposide-induced protein 2.4 homolog [K10134]
  STEAP3 (100923851): metalloreductase STEAP3 isoform X5 [K10142; EC 1.16.1.-]
  CDK6 (100924154): cyclin-dependent kinase 6 [K02091; EC 2.7.11.22]
  CDK1 (100924163): cyclin-dependent kinase 1 [K02087; EC 2.7.11.22, 2.7.11.23]
  CCNE2 (100924454): G1/S-specific cyclin-E2 isoform X1 [K06626]
  ATM (100925167): serine-protein kinase ATM isoform X1 [K04728; EC 2.7.11.1]
  PERP (100925270): p53 apoptosis effector related to PMP-22 isoform X1 [K10136]
  CDK2 (100925631): cyclin-dependent kinase 2 isoform X4 [K02206; EC 2.7.11.22]
  CCNB1 (100925753): G2/mitotic-specific cyclin-B1 [K05868]
  CDKN1A (100926666): cyclin-dependent kinase inhibitor 1 [K06625]
  THBS1 (100926698): thrombospondin-1 [K16857]
  RPRM (100926735): protein reprimo [K10128]
  GADD45G (100926902): growth arrest and DNA damage-inducible protein GADD45 gamma [K04402]
  CCNG2 (100926942): cyclin-G2 [K10146]
  PTEN (100927199): phosphatidylinositol 3,4,5-trisphosphate 3-phosphatase and dual-specificity protein phosphatase PTEN [K01110; EC 3.1.3.16, 3.1.3.48, 3.1.3.67]
  PPP1R13L (100929579): relA-associated inhibitor [K27356]
  BID (100929676): BH3-interacting domain death agonist [K04726]
  COP1 (100930616): E3 ubiquitin-protein ligase COP1 isoform X1 [K10143; EC 2.3.2.27]
  MDM4 (100930617): protein Mdm4 isoform X1 [K10127]
  CCNB2 (100931176): G2/mitotic-specific cyclin-B2 isoform X2 [K21770]
  CASP9 (100931481): caspase-9 [K04399; EC 3.4.22.62]
  CASP8 (100931580): caspase-8 [K04398; EC 3.4.22.61]
  ZMAT3 (100931841): zinc finger matrin-type protein 3 isoform X1 [K10137]
  CHEK2 (100932330): serine/threonine-protein kinase Chk2 [K06641; EC 2.7.11.1]
  APAF1 (100932636): apoptotic protease-activating factor 1 isoform X1 [K02084]
  CDK4 (100932899): cyclin-dependent kinase 4 [K02089; EC 2.7.11.22]
  PPM1D (100933058): protein phosphatase 1D isoform X1 [K10147; EC 3.1.3.16]
  CHEK1 (100933648): serine/threonine-protein kinase Chk1 isoform X1 [K02216; EC 2.7.11.1]
  ATR (100934350): serine/threonine-protein kinase ATR isoform X1 [K06640; EC 2.7.11.1]
  RRM2 (100934573): ribonucleoside-diphosphate reductase subunit M2 isoform X1 [K10808; EC 1.17.4.1]
  BCL2 (100934666): apoptosis regulator Bcl-2 [K02161]
  105749071: tumor necrosis factor receptor superfamily member 10A isoform X1 [K04722]
  FAS (105749219): tumor necrosis factor receptor superfamily member 6 [K04390]
  PIDD1 (105750981): p53-induced death domain-containing protein 1 [K10130]
  111721251: cytochrome c [K08738]
  SFN (116422809): 14-3-3 protein sigma [K06644]
  BBC3 (116423037): LOW QUALITY PROTEIN: bcl-2-binding component 3 [K10132]
  GADD45A (116423727): growth arrest and DNA damage-inducible protein GADD45 alpha [K04402]

## Related pathways
  Cell cycle; Apoptosis; Cellular senescence
